AGORA2 Selenomonas sputigena ATCC 35185: Glycerophospholipid metabolism
Organism: Selenomonas sputigena ATCC 35185
94 reactions and 11 genes.

1. 14-methyl-hexa-decanoyl-ACP[acyl-carrier-protein] transferase (AIHPDCOATA), EC 2.3.1.180
   14-methyl-hexa-decanoyl-ACP + CoA ⇌ acyl carrier protein + fa12coa,Anteiso-C17:0 CoA Anteisoheptadecanoyl-CoA  (cytosol)
   Genes: SELSPUOL_RS01865

2. 2-methylbutanoyl-CoA[acyl-carrier-protein] transferase (2MBCOATA), EC 2.3.1.180
   2-methylbutanoyl-CoA(4-) + acyl carrier protein ⇌ 2-methylbutanoyl-ACP,2-methylbutyryl-ACP + CoA  (cytosol)
   Genes: SELSPUOL_RS01865

3. 12-methyl-tetra-decanoyl-ACP[acyl-carrier-protein] transferase (AIPDCOATA), EC 2.3.1.180
   12-methyl-tetra-decanoyl-ACP + CoA ⇌ acyl carrier protein + fa4coa,Anteiso-C15:0 CoA Anteisopentadecanoyl-CoA  (cytosol)
   Genes: SELSPUOL_RS01865

4. 2-methylpropionyl-CoA[acyl-carrier-protein] transferase (IBCOATA), EC 2.3.1.180
   acyl carrier protein + isobutyryl-CoA(4-) ⇌ 2-methylpropionyl-ACP,isobutyryl-ACP + CoA  (cytosol)
   Genes: SELSPUOL_RS01865

5. 14-methyl-pentadecanoyl-ACP[acyl-carrier-protein] transferase (IHDCOATA), EC 2.3.1.180
   14-methyl-pentadecanoyl-ACP + CoA ⇌ acyl carrier protein + fa6coa,Iso-C16:0 CoA Isohexadecanoyl-CoA  (cytosol)
   Genes: SELSPUOL_RS01865

6. 15-methyl-hexa-decanoyl-ACP[acyl-carrier-protein] transferase (IHPDCOATA), EC 2.3.1.180
   15-methyl-hexa-decanoyl-ACP + CoA ⇌ acyl carrier protein + fa11coa, Iso-C17:0 CoA Isoheptadecanoyl-CoA  (cytosol)
   Genes: SELSPUOL_RS01865

7. 13-methyl-tetra-decanoyl-ACP[acyl-carrier-protein] transferase (IPDCOATA), EC 2.3.1.180
   13-methyl-tetra-decanoyl-ACP + CoA ⇌ acyl carrier protein + fa3coa,Iso-C15:0 CoA Isopentadecanoyl-CoA  (cytosol)
   Genes: SELSPUOL_RS01865

8. 12-methyl-tridecanoyl-ACP[acyl-carrier-protein] transferase (ITDCOATA), EC 2.3.1.180
   12-methyl-tridecanoyl-ACP + CoA ⇌ acyl carrier protein + fa1coa,Iso-C14:0 CoA Isotetradecanoyl-CoA  (cytosol)
   Genes: SELSPUOL_RS01865

9. 3-methylbutanoyl-CoA[acyl-carrier-protein] transferase (IVCOATA), EC 2.3.1.180
   acyl carrier protein + Isovaleryl-CoA ⇌ 3-methylbutanoyl-ACP,isovaleryl-ACP + CoA  (cytosol)
   Genes: SELSPUOL_RS01865

10. hexadecanoyl-ACP[acyl-carrier-protein] transferase (PMTCOATA), EC 2.3.1.180
   CoA + Palmitoyl-ACP (n-C16:0ACP) ⇌ acyl carrier protein + Palmitoyl-CoA (n-C16:0CoA)  (cytosol)
   Genes: SELSPUOL_RS01865

11. stearyl-ACP[acyl-carrier-protein] transferase (STCOATA), EC 2.3.1.180
   CoA + Octadecanoyl-ACP (n-C18:0ACP) ⇌ acyl carrier protein + Stearoyl-CoA (n-C18:0CoA)  (cytosol)
   Genes: SELSPUOL_RS01865

12. tetradecanoyl-ACP[acyl-carrier-protein] transferase (TDCOATA), EC 2.3.1.180
   CoA + Myristoyl-ACP (n-C14:0ACP) ⇌ acyl carrier protein + Tetradecanoyl-CoA (n-C14:0CoA)  (cytosol)
   Genes: SELSPUOL_RS01865

13. myristoyl-1-acylglycerol-3-phosphate O-acyltransferase (ACOAAGPAT140), EC 2.3.1.51
   1-tetradecanoyl-sn-glycerol 3-phosphate + Tetradecanoyl-CoA (n-C14:0CoA) → CoA + 1,2-ditetradecanoyl-sn-glycerol 3-phosphate  (cytosol)
   Genes: SELSPUOL_RS04330

14. CDP-diacylglycerol synthetase (n-C14:0) (DASYN140), EC 2.7.7.41
   CTP + H+ + 1,2-ditetradecanoyl-sn-glycerol 3-phosphate → CDP-1,2-ditetradecanoylglycerol + Diphosphate  (cytosol)
   Genes: SELSPUOL_RS03365

15. Phosphatidylserine syntase (n-C14:0) (PSSA140), EC 2.7.8.8
   CDP-1,2-ditetradecanoylglycerol + L-serine → CMP + H+ + phosphatidylserine (ditetradecanoyl, n-C14:0)  (cytosol)
   Genes: SELSPUOL_RS04835

16. Phosphatidylserine decarboxylase (n-C14:0) (PSD140), EC 4.1.1.65
   H+ + phosphatidylserine (ditetradecanoyl, n-C14:0) → CO2 + phosphatidylethanolamine (ditetradecanoyl, n-C14:0)  (cytosol)
   Genes: SELSPUOL_RS04830

17. stearoyl-1-acylglycerol-3-phosphate O-acyltransferase (ACOAAGPAT180), EC 2.3.1.51
   1-octadecanoyl-sn-glycerol 3-phosphate + Stearoyl-CoA (n-C18:0CoA) → CoA + 1,2-dioctadecanoyl-sn-glycerol 3-phosphate  (cytosol)
   Genes: SELSPUOL_RS04330

18. CDP-diacylglycerol synthetase (n-C18:0) (DASYN180), EC 2.7.7.41
   CTP + H+ + 1,2-dioctadecanoyl-sn-glycerol 3-phosphate → CDP-1,2-dioctadecanoylglycerol + Diphosphate  (cytosol)
   Genes: SELSPUOL_RS03365

19. Phosphatidylglycerol synthase (n-C18:0) (PGSA180), EC 2.7.8.5
   CDP-1,2-dioctadecanoylglycerol + Glycerol 3-phosphate → CMP + H+ + Phosphatidylglycerophosphate (dioctadecanoyl, n-C18:0)  (cytosol)

20. phosphatidylglycerol phosphate phosphatase (n-C18:0) (PGPP180), EC 3.1.3.27
   H2O + Phosphatidylglycerophosphate (dioctadecanoyl, n-C18:0) → Phosphatidylglycerol (dioctadecanoyl, n-C18:0) + phosphate  (cytosol)

21. stearoyl-cardiolipin synthase (CLPNS180), EC 2.7.8.-
   2 Phosphatidylglycerol (dioctadecanoyl, n-C18:0) ⇌ cardiolipin (tetraoctadecanoyl, n-C18:0) + Glycerol  (cytosol)

22. anteisoheptadecanoyl-cardiolipin synthase (CLPNSAI17), EC 2.7.8.-
   2 Phosphatidylglycerol (14-methyl-hexadecanoyl, anteiso-C17) ⇌ cardiolipin (14-methyl-hexadecanoyl, anteiso-C17) + Glycerol  (cytosol)

23. isoheptadecanoyl-cardiolipin synthase (CLPNSI17), EC 2.7.8.-
   2 Phosphatidylglycerol (15-methyl-hexadecanoyl, iso-C17) ⇌ cardiolipin (15-methyl-hexadecanoyl, iso-C17) + Glycerol  (cytosol)

24. Glycerol Kinase (GLYK), EC 2.7.1.30
   ATP + Glycerol → ADP + Glycerol 3-phosphate + H+  (cytosol)
   Genes: SELSPUOL_RS00330 or SELSPUOL_RS00320

25. glycerol-3-phosphate acyltransferase (C12:0) (G3PAT120), EC 2.3.1.15
   Dodecanoyl-ACP (n-C12:0ACP) + Glycerol 3-phosphate → 1-acyl-sn-glycerol 3-phosphate(2-) + acyl carrier protein  (cytosol)
   Genes: SELSPUOL_RS04355 and SELSPUOL_RS01855

26. 1-tetradecanoyl-sn-glycerol 3-phosphate O-acyltransferase (n-C12:0) (AGPAT120), EC 2.3.1.51
   1-acyl-sn-glycerol 3-phosphate(2-) + Dodecanoyl-ACP (n-C12:0ACP) → acyl carrier protein + 1,2-didodecanoyl-sn-glycerol 3-phosphate  (cytosol)
   Genes: SELSPUOL_RS04330

27. CDP-diacylglycerol synthetase (n-C12:0) (DASYN120), EC 2.7.7.41
   CTP + H+ + 1,2-didodecanoyl-sn-glycerol 3-phosphate → CDP-1,2-didodecanoylglycerol + Diphosphate  (cytosol)
   Genes: SELSPUOL_RS03365

28. Phosphatidylserine syntase (n-C12:0) (PSSA120), EC 2.7.8.8
   CDP-1,2-didodecanoylglycerol + L-serine → CMP + H+ + phosphatidylserine (didodecanoyl, n-C12:0)  (cytosol)
   Genes: SELSPUOL_RS04835

29. Phosphatidylserine decarboxylase (n-C12:0) (PSD120), EC 4.1.1.65
   H+ + phosphatidylserine (didodecanoyl, n-C12:0) → CO2 + phosphatidylethanolamine (didodecanoyl, n-C12:0)  (cytosol)
   Genes: SELSPUOL_RS04830

30. glycerol-3-phosphate acyltransferase (C14:0) (G3PAT140), EC 2.3.1.15
   Glycerol 3-phosphate + Myristoyl-ACP (n-C14:0ACP) → 1-tetradecanoyl-sn-glycerol 3-phosphate + acyl carrier protein  (cytosol)
   Genes: SELSPUOL_RS01855 and SELSPUOL_RS04355

31. 1-tetradecanoyl-sn-glycerol 3-phosphate O-acyltransferase (n-C14:0) (AGPAT140), EC 2.3.1.51
   1-tetradecanoyl-sn-glycerol 3-phosphate + Myristoyl-ACP (n-C14:0ACP) → acyl carrier protein + 1,2-ditetradecanoyl-sn-glycerol 3-phosphate  (cytosol)
   Genes: SELSPUOL_RS04330

32. glycerol-3-phosphate acyltransferase (C14:1) (G3PAT141), EC 2.3.1.15
   Glycerol 3-phosphate + cis-tetradec-7-enoyl-[acyl-carrier protein] (n-C14:1) → 1-tetradec-7-enoyl-sn-glycerol 3-phosphate + acyl carrier protein  (cytosol)
   Genes: SELSPUOL_RS01855 and SELSPUOL_RS04355

33. 1-tetradec-7-enoyl-sn-glycerol 3-phosphate O-acyltransferase (n-C14:1) (AGPAT141), EC 2.3.1.51
   1-tetradec-7-enoyl-sn-glycerol 3-phosphate + cis-tetradec-7-enoyl-[acyl-carrier protein] (n-C14:1) → acyl carrier protein + 1,2-ditetradec-7-enoyl-sn-glycerol 3-phosphate  (cytosol)
   Genes: SELSPUOL_RS04330

34. CDP-diacylglycerol synthetase (n-C14:1) (DASYN141), EC 2.7.7.41
   CTP + H+ + 1,2-ditetradec-7-enoyl-sn-glycerol 3-phosphate → CDP-1,2-ditetradec-7-enoylglycerol + Diphosphate  (cytosol)
   Genes: SELSPUOL_RS03365

35. Phosphatidylserine syntase (n-C14:1) (PSSA141), EC 2.7.8.8
   CDP-1,2-ditetradec-7-enoylglycerol + L-serine → CMP + H+ + phosphatidylserine (ditetradec-7-enoyl, n-C14:1)  (cytosol)
   Genes: SELSPUOL_RS04835

36. Phosphatidylserine decarboxylase (n-C14:1) (PSD141), EC 4.1.1.65
   H+ + phosphatidylserine (ditetradec-7-enoyl, n-C14:1) → CO2 + phosphatidylethanolamine (ditetradec-7-enoyl, n-C14:1)  (cytosol)
   Genes: SELSPUOL_RS04830

37. glycerol-3-phosphate acyltransferase (C16:0) (G3PAT160), EC 2.3.1.15
   Glycerol 3-phosphate + Palmitoyl-ACP (n-C16:0ACP) → 1-hexadecanoyl-sn-glycerol 3-phosphate + acyl carrier protein  (cytosol)
   Genes: SELSPUOL_RS01855 and SELSPUOL_RS04355

38. palmitoyl-1-acylglycerol-3-phosphate O-acyltransferase (ACOAAGPAT160), EC 2.3.1.51
   1-hexadecanoyl-sn-glycerol 3-phosphate + Palmitoyl-CoA (n-C16:0CoA) → CoA + 1,2-dihexadecanoyl-sn-glycerol 3-phosphate  (cytosol)
   Genes: SELSPUOL_RS04330

39. CDP-diacylglycerol synthetase (n-C16:0) (DASYN160), EC 2.7.7.41
   CTP + H+ + 1,2-dihexadecanoyl-sn-glycerol 3-phosphate → CDP-1,2-dihexadecanoylglycerol + Diphosphate  (cytosol)
   Genes: SELSPUOL_RS03365

40. Phosphatidylserine syntase (n-C16:0) (PSSA160), EC 2.7.8.8
   CDP-1,2-dihexadecanoylglycerol + L-serine → CMP + H+ + phosphatidylserine (dihexadecanoyl, n-C16:0)  (cytosol)
   Genes: SELSPUOL_RS04835

41. Phosphatidylserine decarboxylase (n-C16:0) (PSD160), EC 4.1.1.65
   H+ + phosphatidylserine (dihexadecanoyl, n-C16:0) → CO2 + phosphatidylethanolamine (dihexadecanoyl, n-C16:0)  (cytosol)
   Genes: SELSPUOL_RS04830

42. 1-hexadecanoyl-sn-glycerol 3-phosphate O-acyltransferase (n-C16:0) (AGPAT160), EC 2.3.1.51
   1-hexadecanoyl-sn-glycerol 3-phosphate + Palmitoyl-ACP (n-C16:0ACP) → acyl carrier protein + 1,2-dihexadecanoyl-sn-glycerol 3-phosphate  (cytosol)
   Genes: SELSPUOL_RS04330

43. glycerol-3-phosphate acyltransferase (C16:1) (G3PAT161), EC 2.3.1.15
   Glycerol 3-phosphate + cis-hexadec-9-enoyl-[acyl-carrier protein] (n-C16:1) → 1-hexadec-9-enoyl-sn-glycerol 3-phosphate + acyl carrier protein  (cytosol)
   Genes: SELSPUOL_RS01855 and SELSPUOL_RS04355

44. 1-hexadec-7-enoyl-sn-glycerol 3-phosphate O-acyltransferase (n-C16:1) (AGPAT161), EC 2.3.1.51
   1-hexadec-9-enoyl-sn-glycerol 3-phosphate + cis-hexadec-9-enoyl-[acyl-carrier protein] (n-C16:1) → acyl carrier protein + 1,2-dihexadec-9-enoyl-sn-glycerol 3-phosphate  (cytosol)
   Genes: SELSPUOL_RS04330

45. CDP-diacylglycerol synthetase (n-C16:1) (DASYN161), EC 2.7.7.41
   CTP + H+ + 1,2-dihexadec-9-enoyl-sn-glycerol 3-phosphate → CDP-1,2-dihexadec-9-enoylglycerol + Diphosphate  (cytosol)
   Genes: SELSPUOL_RS03365

46. Phosphatidylserine syntase (n-C16:1) (PSSA161), EC 2.7.8.8
   CDP-1,2-dihexadec-9-enoylglycerol + L-serine → CMP + H+ + phosphatidylserine (dihexadec-9-enoyl, n-C16:1)  (cytosol)
   Genes: SELSPUOL_RS04835

47. Phosphatidylserine decarboxylase (n-C16:1) (PSD161), EC 4.1.1.65
   H+ + phosphatidylserine (dihexadec-9-enoyl, n-C16:1) → CO2 + phosphatidylethanolamine (dihexadec-9enoyl, n-C16:1)  (cytosol)
   Genes: SELSPUOL_RS04830

48. glycerol-3-phosphate acyltransferase (C18:0) (G3PAT180), EC 2.3.1.15
   Glycerol 3-phosphate + Octadecanoyl-ACP (n-C18:0ACP) → 1-octadecanoyl-sn-glycerol 3-phosphate + acyl carrier protein  (cytosol)
   Genes: SELSPUOL_RS01855 and SELSPUOL_RS04355

49. 1-octadecanoyl-sn-glycerol 3-phosphate O-acyltransferase (n-C18:0) (AGPAT180), EC 2.3.1.51
   1-octadecanoyl-sn-glycerol 3-phosphate + Octadecanoyl-ACP (n-C18:0ACP) → acyl carrier protein + 1,2-dioctadecanoyl-sn-glycerol 3-phosphate  (cytosol)
   Genes: SELSPUOL_RS04330

50. glycerol-3-phosphate acyltransferase (C18:1) (G3PAT181), EC 2.3.1.15
   Glycerol 3-phosphate + cis-octadec-11-enoyl-[acyl-carrier protein] (n-C18:1) → 1-octadec-11-enoyl-sn-glycerol 3-phosphate + acyl carrier protein  (cytosol)
   Genes: SELSPUOL_RS04355 and SELSPUOL_RS01855

51. 1-octadec-7-enoyl-sn-glycerol 3-phosphate O-acyltransferase (n-C18:1) (AGPAT181), EC 2.3.1.51
   1-octadec-11-enoyl-sn-glycerol 3-phosphate + cis-octadec-11-enoyl-[acyl-carrier protein] (n-C18:1) → acyl carrier protein + 1,2-dioctadec-11-enoyl-sn-glycerol 3-phosphate  (cytosol)
   Genes: SELSPUOL_RS04330

52. CDP-diacylglycerol synthetase (n-C18:1) (DASYN181), EC 2.7.7.41
   CTP + H+ + 1,2-dioctadec-11-enoyl-sn-glycerol 3-phosphate → CDP-1,2-dioctadec-11-enoylglycerol + Diphosphate  (cytosol)
   Genes: SELSPUOL_RS03365

53. Phosphatidylserine syntase (n-C18:1) (PSSA181), EC 2.7.8.8
   CDP-1,2-dioctadec-11-enoylglycerol + L-serine → CMP + H+ + phosphatidylserine (dioctadec-11-enoyl, n-C18:1)  (cytosol)
   Genes: SELSPUOL_RS04835

54. Phosphatidylserine decarboxylase (n-C18:1) (PSD181), EC 4.1.1.65
   H+ + phosphatidylserine (dioctadec-11-enoyl, n-C18:1) → CO2 + phosphatidylethanolamine (dioctadec-11-enoyl, n-C18:1)  (cytosol)
   Genes: SELSPUOL_RS04830

55. anteisopentadecanoyl-glycerol-3-phosphate O-acyltransferase (G3PATAI15), EC 2.3.1.15
   fa4coa,Anteiso-C15:0 CoA Anteisopentadecanoyl-CoA + Glycerol 3-phosphate + H+ → 1-anteisopentadecanoyl-sn-glycerol 3-phosphate (12-methyl-tetradecanoyl, anteiso-C15) + CoA  (cytosol)
   Genes: SELSPUOL_RS04355 and SELSPUOL_RS01855

56. anteisopentadecanoyl-1-acylglycerol-3-phosphate O-acyltransferase (ACOAAGPATAI15), EC 2.3.1.51
   1-anteisopentadecanoyl-sn-glycerol 3-phosphate (12-methyl-tetradecanoyl, anteiso-C15) + fa4coa,Anteiso-C15:0 CoA Anteisopentadecanoyl-CoA → CoA + H+ + 1,2-dianteisopentadecanoyl-sn-glycerol 3-phosphate (12-methyl-tetradecanoyl, anteiso-C15)  (cytosol)
   Genes: SELSPUOL_RS04330

57. anteisopentadecanoyl-phosphatidate cytidylyltransferase (DASYNAI15), EC 2.7.7.41
   CTP + H+ + 1,2-dianteisopentadecanoyl-sn-glycerol 3-phosphate (12-methyl-tetradecanoyl, anteiso-C15) → CDP-1,2-dianteisopentadecanoylglycerol (12-methyl-tetradecanoyl, anteiso-C15) + Diphosphate  (cytosol)
   Genes: SELSPUOL_RS03365

58. anteisopentadecanoyl-CDPdiacylglycerol-serine O-phosphatidyltransferase (PSSAAI15), EC 2.7.8.8
   CDP-1,2-dianteisopentadecanoylglycerol (12-methyl-tetradecanoyl, anteiso-C15) + L-serine → CMP + H+ + Phosphatidylserine (12-methyl-tetradecanoyl, anteiso-C15)  (cytosol)
   Genes: SELSPUOL_RS04835

59. anteisopentadecanoyl-phosphatidylserine decarboxylase (PSDAI15), EC 4.1.1.65
   H+ + Phosphatidylserine (12-methyl-tetradecanoyl, anteiso-C15) → CO2 + Phosphatidylethanolamine (12-methyl-tetradecanoyl, anteiso-C15)  (cytosol)
   Genes: SELSPUOL_RS04830

60. anteisoheptadecanoyl-glycerol-3-phosphate O-acyltransferase (G3PATAI17), EC 2.3.1.15
   fa12coa,Anteiso-C17:0 CoA Anteisoheptadecanoyl-CoA + Glycerol 3-phosphate → 1-anteisoheptadecanoyl-sn-glycerol 3-phosphate (14-methyl-hexadecanoyl, anteiso-C17) + CoA  (cytosol)
   Genes: SELSPUOL_RS01855 and SELSPUOL_RS04355

61. anteisoheptadecanoyl-1-acylglycerol-3-phosphate O-acyltransferase (ACOAAGPATAI17), EC 2.3.1.51
   1-anteisoheptadecanoyl-sn-glycerol 3-phosphate (14-methyl-hexadecanoyl, anteiso-C17) + fa12coa,Anteiso-C17:0 CoA Anteisoheptadecanoyl-CoA → CoA + 1,2-dianteisoheptadecanoyl-sn-glycerol 3-phosphate (14-methyl-hexadecanoyl, anteiso-C17)  (cytosol)
   Genes: SELSPUOL_RS04330

62. anteisoheptadecanoyl-phosphatidate cytidylyltransferase (DASYNAI17), EC 2.7.7.41
   CTP + H+ + 1,2-dianteisoheptadecanoyl-sn-glycerol 3-phosphate (14-methyl-hexadecanoyl, anteiso-C17) → CDP-1,2-dianteisoheptadecanoylglycerol (14-methyl-hexadecanoyl, anteiso-C17) + Diphosphate  (cytosol)
   Genes: SELSPUOL_RS03365

63. anteisoheptadecanoyl-CDPdiacylglycerolsn-glycerol-3-phosphate 3-phosphatidyltransferase (PGSAAI17), EC 2.7.8.5
   CDP-1,2-dianteisoheptadecanoylglycerol (14-methyl-hexadecanoyl, anteiso-C17) + Glycerol 3-phosphate → CMP + H+ + Phosphatidylglycerophosphate (14-methyl-hexadecanoyl, anteiso-C17)  (cytosol)

64. anteisoheptadecanoyl-Phosphatidylglycerophosphate phosphohydrolase (PGPPAI17), EC 3.1.3.27
   H2O + Phosphatidylglycerophosphate (14-methyl-hexadecanoyl, anteiso-C17) → Phosphatidylglycerol (14-methyl-hexadecanoyl, anteiso-C17) + phosphate  (cytosol)

65. anteisoheptadecanoyl-CDPdiacylglycerol-serine O-phosphatidyltransferase (PSSAAI17), EC 2.7.8.8
   CDP-1,2-dianteisoheptadecanoylglycerol (14-methyl-hexadecanoyl, anteiso-C17) + L-serine → CMP + H+ + Phosphatidylserine (14-methyl-hexadecanoyl, anteiso-C17)  (cytosol)
   Genes: SELSPUOL_RS04835

66. anteisoheptadecanoyl-phosphatidylserine decarboxylase (PSDAI17), EC 4.1.1.65
   H+ + Phosphatidylserine (14-methyl-hexadecanoyl, anteiso-C17) → CO2 + Phosphatidylethanolamine (14-methyl-hexadecanoyl, anteiso-C17)  (cytosol)
   Genes: SELSPUOL_RS04830

67. isotetradecanoyl-glycerol-3-phosphate O-acyltransferase (G3PATI14), EC 2.3.1.15
   Glycerol 3-phosphate + H+ + fa1coa,Iso-C14:0 CoA Isotetradecanoyl-CoA → 1-isotetradecanoyl-sn-glycerol 3-phosphate (12-methyl-tridecanoyl, iso-C14) + CoA  (cytosol)
   Genes: SELSPUOL_RS04355 and SELSPUOL_RS01855

68. isotetradecanoyl-1-acylglycerol-3-phosphate O-acyltransferase (ACOAAGPATI14), EC 2.3.1.51
   1-isotetradecanoyl-sn-glycerol 3-phosphate (12-methyl-tridecanoyl, iso-C14) + fa1coa,Iso-C14:0 CoA Isotetradecanoyl-CoA → CoA + H+ + 1,2-diisotetradecanoyl-sn-glycerol 3-phosphate (12-methyl-tridecanoyl, iso-C14)  (cytosol)
   Genes: SELSPUOL_RS04330

69. isotetradecanoyl-phosphatidate cytidylyltransferase (DASYNI14), EC 2.7.7.41
   CTP + H+ + 1,2-diisotetradecanoyl-sn-glycerol 3-phosphate (12-methyl-tridecanoyl, iso-C14) → CDP-1,2-diisotetradecanoylglycerol (12-methyl-tridecanoyl, iso-C14) + Diphosphate  (cytosol)
   Genes: SELSPUOL_RS03365

70. isotetradecanoyl-CDPdiacylglycerol-serine O-phosphatidyltransferase (PSSAI14), EC 2.7.8.8
   CDP-1,2-diisotetradecanoylglycerol (12-methyl-tridecanoyl, iso-C14) + L-serine → CMP + H+ + Phosphatidylserine (12-methyl-tridecanoyl, iso-C14)  (cytosol)
   Genes: SELSPUOL_RS04835

71. isotetradecanoyl-phosphatidylserine decarboxylase (PSDI14), EC 4.1.1.65
   H+ + Phosphatidylserine (12-methyl-tridecanoyl, iso-C14) → CO2 + Phosphatidylethanolamine (12-methyl-tridecanoyl, iso-C14)  (cytosol)
   Genes: SELSPUOL_RS04830

72. isopentadecanoyl-glycerol-3-phosphate O-acyltransferase (G3PATI15), EC 2.3.1.15
   Glycerol 3-phosphate + H+ + fa3coa,Iso-C15:0 CoA Isopentadecanoyl-CoA → 1-isopentadecanoyl-sn-glycerol 3-phosphate (13-methyl-tetradecanoyl, iso-C15) + CoA  (cytosol)
   Genes: SELSPUOL_RS04355 and SELSPUOL_RS01855

73. isopentadecanoyl-1-acylglycerol-3-phosphate O-acyltransferase (ACOAAGPATI15), EC 2.3.1.51
   1-isopentadecanoyl-sn-glycerol 3-phosphate (13-methyl-tetradecanoyl, iso-C15) + fa3coa,Iso-C15:0 CoA Isopentadecanoyl-CoA → CoA + H+ + 1,2-diisopentadecanoyl-sn-glycerol 3-phosphate (13-methyl-tetradecanoyl, iso-C15)  (cytosol)
   Genes: SELSPUOL_RS04330

74. isopentadecanoyl-phosphatidate cytidylyltransferase (DASYNI15), EC 2.7.7.41
   CTP + H+ + 1,2-diisopentadecanoyl-sn-glycerol 3-phosphate (13-methyl-tetradecanoyl, iso-C15) → CDP-1,2-diisopentadecanoylglycerol (13-methyl-tetradecanoyl, iso-C15) + Diphosphate  (cytosol)
   Genes: SELSPUOL_RS03365

75. isopentadecanoyl-CDPdiacylglycerol-serine O-phosphatidyltransferase (PSSAI15), EC 2.7.8.8
   CDP-1,2-diisopentadecanoylglycerol (13-methyl-tetradecanoyl, iso-C15) + L-serine → CMP + H+ + Phosphatidylserine (13-methyl-tetradecanoyl, iso-C15)  (cytosol)
   Genes: SELSPUOL_RS04835

76. isopentadecanoyl-phosphatidylserine decarboxylase (PSDI15), EC 4.1.1.65
   H+ + Phosphatidylserine (13-methyl-tetradecanoyl, iso-C15) → CO2 + Phosphatidylethanolamine (13-methyl-tetradecanoyl, iso-C15)  (cytosol)
   Genes: SELSPUOL_RS04830

77. isohexadecanoyl-glycerol-3-phosphate O-acyltransferase (G3PATI16), EC 2.3.1.15
   Glycerol 3-phosphate + H+ + fa6coa,Iso-C16:0 CoA Isohexadecanoyl-CoA → 1-isohexadecanoyl-sn-glycerol 3-phosphate (14-methyl-pentadecanoyl, iso-C16) + CoA  (cytosol)
   Genes: SELSPUOL_RS04355 and SELSPUOL_RS01855

78. isohexadecanoyl-1-acylglycerol-3-phosphate O-acyltransferase (ACOAAGPATI16), EC 2.3.1.51
   1-isohexadecanoyl-sn-glycerol 3-phosphate (14-methyl-pentadecanoyl, iso-C16) + fa6coa,Iso-C16:0 CoA Isohexadecanoyl-CoA → CoA + H+ + 1,2-diisohexadecanoyl-sn-glycerol 3-phosphate (14-methyl-pentadecanoyl, iso-C16)  (cytosol)
   Genes: SELSPUOL_RS04330

79. isohexadecanoyl-phosphatidate cytidylyltransferase (DASYNI16), EC 2.7.7.41
   CTP + H+ + 1,2-diisohexadecanoyl-sn-glycerol 3-phosphate (14-methyl-pentadecanoyl, iso-C16) → CDP-1,2-diisohexadecanoylglycerol (14-methyl-pentadecanoyl, iso-C16) + Diphosphate  (cytosol)
   Genes: SELSPUOL_RS03365

80. isohexadecanoyl-CDPdiacylglycerol-serine O-phosphatidyltransferase (PSSAI16), EC 2.7.8.8
   CDP-1,2-diisohexadecanoylglycerol (14-methyl-pentadecanoyl, iso-C16) + L-serine → CMP + H+ + Phosphatidylserine (14-methyl-pentadecanoyl, iso-C16)  (cytosol)
   Genes: SELSPUOL_RS04835

81. isohexadecanoyl-phosphatidylserine decarboxylase (PSDI16), EC 4.1.1.65
   H+ + Phosphatidylserine (14-methyl-pentadecanoyl, iso-C16) → CO2 + Phosphatidylethanolamine (14-methyl-pentadecanoyl, iso-C16)  (cytosol)
   Genes: SELSPUOL_RS04830

82. isoheptadecanoyl-glycerol-3-phosphate O-acyltransferase (G3PATI17), EC 2.3.1.15
   Glycerol 3-phosphate + fa11coa, Iso-C17:0 CoA Isoheptadecanoyl-CoA → 1-isoheptadecanoyl-sn-glycerol 3-phosphate (15-methyl-hexadecanoyl, iso-C17) + CoA  (cytosol)
   Genes: SELSPUOL_RS04355 and SELSPUOL_RS01855

83. isoheptadecanoyl-1-acylglycerol-3-phosphate O-acyltransferase (ACOAAGPATI17), EC 2.3.1.51
   1-isoheptadecanoyl-sn-glycerol 3-phosphate (15-methyl-hexadecanoyl, iso-C17) + fa11coa, Iso-C17:0 CoA Isoheptadecanoyl-CoA → CoA + 1,2-diisoheptadecanoyl-sn-glycerol 3-phosphate (15-methyl-hexadecanoyl, iso-C17)  (cytosol)
   Genes: SELSPUOL_RS04330

84. isoheptadecanoyl-phosphatidate cytidylyltransferase (DASYNI17), EC 2.7.7.41
   CTP + H+ + 1,2-diisoheptadecanoyl-sn-glycerol 3-phosphate (15-methyl-hexadecanoyl, iso-C17) → CDP-1,2-diisoheptadecanoylglycerol (15-methyl-hexadecanoyl, iso-C17) + Diphosphate  (cytosol)
   Genes: SELSPUOL_RS03365

85. isoheptadecanoyl-CDPdiacylglycerolsn-glycerol-3-phosphate 3-phosphatidyltransferase (PGSAI17), EC 2.7.8.5
   CDP-1,2-diisoheptadecanoylglycerol (15-methyl-hexadecanoyl, iso-C17) + Glycerol 3-phosphate → CMP + H+ + Phosphatidylglycerophosphate (15-methyl-hexadecanoyl, iso-C17)  (cytosol)

86. isoheptadecanoyl-Phosphatidylglycerophosphate phosphohydrolase (PGPPI17), EC 3.1.3.27
   H2O + Phosphatidylglycerophosphate (15-methyl-hexadecanoyl, iso-C17) → Phosphatidylglycerol (15-methyl-hexadecanoyl, iso-C17) + phosphate  (cytosol)

87. isoheptadecanoyl-CDPdiacylglycerol-serine O-phosphatidyltransferase (PSSAI17), EC 2.7.8.8
   CDP-1,2-diisoheptadecanoylglycerol (15-methyl-hexadecanoyl, iso-C17) + L-serine → CMP + H+ + Phosphatidylserine (15-methyl-hexadecanoyl, iso-C17)  (cytosol)
   Genes: SELSPUOL_RS04835

88. isoheptadecanoyl-phosphatidylserine decarboxylase (PSDI17), EC 4.1.1.65
   H+ + Phosphatidylserine (15-methyl-hexadecanoyl, iso-C17) → CO2 + Phosphatidylethanolamine (15-methyl-hexadecanoyl, iso-C17)  (cytosol)
   Genes: SELSPUOL_RS04830

89. glycerol-3-phosphate dehydrogenase (ubiquinone-8) (G3PD5), EC 1.1.99.5
   Glycerol 3-phosphate + Ubiquinone-8 → Dihydroxyacetone phosphate + Ubiquinol-8  (cytosol)
   Genes: SELSPUOL_RS00345 and SELSPUOL_RS00340

90. glycerol-3-phosphate dehydrogenase (menaquinone-8) (G3PD6), EC 1.1.99.5
   Glycerol 3-phosphate + Menaquinone 8 → Dihydroxyacetone phosphate + Menaquinol 8  (cytosol)
   Genes: SELSPUOL_RS00345 and SELSPUOL_RS00340

91. glycerol-3-phosphate dehydrogenase (demethylmenaquinone-8) (G3PD7), EC 1.1.99.5
   2-Demethylmenaquinone 8 + Glycerol 3-phosphate → 2-Demethylmenaquinol 8 + Dihydroxyacetone phosphate  (cytosol)
   Genes: SELSPUOL_RS00340 and SELSPUOL_RS00345

92. glycerol 3 phosphate dehydrogenase FAD (G3PD8), EC 1.1.5.3
   FAD + Glycerol 3-phosphate → Dihydroxyacetone phosphate + FADH2  (cytosol)
   Genes: SELSPUOL_RS00340 or SELSPUOL_RS00345

93. Phosphatidylserine syntase (n-C18:0) (PSSA180), EC 2.7.8.8
   CDP-1,2-dioctadecanoylglycerol + L-serine → CMP + H+ + phosphatidylserine (dioctadecanoyl, n-C18:0)  (cytosol)
   Genes: SELSPUOL_RS04835

94. Phosphatidylserine decarboxylase (n-C18:0) (PSD180), EC 4.1.1.65
   H+ + phosphatidylserine (dioctadecanoyl, n-C18:0) → CO2 + phosphatidylethanolamine (dioctadecanoyl, n-C18:0)  (cytosol)
   Genes: SELSPUOL_RS04830